Cell cycle - Caulobacter - Bartonella apihabitans
KEGG pathway bapa04112
Organism: Bartonella apihabitans (Prokaryotes > Bacteria > Alphaproteobacteria > Bartonella)
Projected from a reference pathway through KEGG orthologs, so not all of it need apply to this organism.
Class: Cellular Processes > Cell growth and death

Cell cycle progression of Caulobacter crescentus is implemented by an elaborate transcriptional regulatory network. During the life cycle, Caulobacter divides asymmetrically producing two distinct cell types with specialized development programs. The sessile stalked cell immediately initiates a new round of division cycle, whereas the motile swarmer cell remains in the G1 phase for a defined interval before differentiating into the stalked cell and entering into the S phase. The division process is centered around three master regulator proteins, DnaA, GcrA, and CtrA. DnaA and GcrA together drive the synthesis of proteins needed to complete DNA replication. CtrA controls the transcription of a diverse group of genes, which are required for essential morphological, metabolic, and cell cycle events.

Interactions and regulation (reference wiring, genes placed by orthology)
- BBC0178_002680 [dnaA] induces expression of BBC0178_008480 [dnaB].
- BBC0178_012720 [cckA] activates BBC0178_016660 [chpT] by phosphorylation.
- BBC0178_009360 [lon] inhibits BBC0178_007260 [ccrM].

Genes
- BBC0178_009360: ATP-dependent proteinase [K01338; EC 3.4.21.53]
- BBC0178_009340: ATP-dependent Clp protease proteolytic subunit ClpP [K01358; EC 3.4.21.92]
- BBC0178_002680: chromosomal replication initiator protein DnaA [K02313]
- BBC0178_008480: primary replicative DNA helicase [K02314; EC 5.6.2.3]
- BBC0178_015170: UDP-N-acetylglucosamine-N-acetylmuramylpentapeptide N-acetylglucosamine transferase [K02563; EC 2.4.1.227]
- BBC0178_015110: cell division protein FtsZ [K03531]
- BBC0178_015180: cell division protein FtsW [K03588; EC 2.4.99.28]
- BBC0178_015130: cell division protein FtsQ [K03589]
- BBC0178_015120: cell division protein FtsA [K03590]
- BBC0178_013450: aspartyl protease family protein [K06985]
- BBC0178_007710: two-component system, cell cycle sensor histidine kinase PleC [K07716; EC 2.7.13.3]
- BBC0178_007260: DNA adenine methylase CcrM [K13581; EC 2.1.1.72]
- BBC0178_012720: two-component system, cell cycle sensor histidine kinase and response regulator CckA [K13587; EC 2.7.13.3]
- BBC0178_016660: histidine phosphotransferase ChpT [K13588]
